Protein modification > targeting peptide maturation > mitochondrion > preprotein processing peptidase (ATP23)
Chara braunii, MapMan bin assignment (PLAZA 5.0)

Identifier: 18.11.2.5
Parent bin: Protein modification > targeting peptide maturation > mitochondrion

Genes assigned to this bin (1):
- CBR_g12098
